# Zpz_sc00398.1.g00070.1.am.mk targets (part 2 of 2)

Organism: Zoysia pacifica
Source: PlantRegMap

Genes with the motif in their promoter, continued:
Zpz_sc00095.1.g00210.1.sm.mkhc, Zpz_sc01149.1.g00120.1.am.mk, Zpz_sc00028.1.g00120.1.am.mk, Zpz_sc00511.1.g00080.1.sm.mkhc, Zpz_sc00175.1.g00460.1.am.mk, Zpz_sc01170.1.g00090.1.am.mk, Zpz_sc01484.1.g00100.1.sm.mk, Zpz_sc00107.1.g00370.1.am.mk, Zpz_sc01716.1.g00110.1.am.mk, Zpz_sc01115.1.g00190.1.sm.mkhc, Zpz_sc04716.1.g00020.1.am.mk, Zpz_sc03130.1.g00100.1.sm.mkhc, Zpz_sc00733.1.g00150.1.am.mk, Zpz_sc00522.1.g00210.1.sm.mkhc, Zpz_sc00313.1.g00410.1.sm.mk, Zpz_sc00077.1.g00410.1.sm.mkhc, Zpz_sc01372.1.g00180.1.am.mk, Zpz_sc02790.1.g00010.1.sm.mkhc, Zpz_sc00323.1.g00080.1.sm.mk, Zpz_sc01794.1.g00090.1.sm.mk, Zpz_sc00779.1.g00060.1.sm.mk, Zpz_sc00274.1.g00460.1.am.mk, Zpz_sc00009.1.g00410.1.am.mk, Zpz_sc00055.1.g00190.1.am.mk, Zpz_sc00659.1.g00150.1.sm.mkhc,
Zpz_sc02242.1.g00180.1.sm.mk, Zpz_sc01725.1.g00140.1.am.mk, Zpz_sc01588.1.g00070.1.am.mk, Zpz_sc00174.1.g00350.1.am.mk, Zpz_sc00316.1.g00240.1.am.mkhc, Zpz_sc02506.1.g00140.1.sm.mkhc, Zpz_sc01224.1.g00040.1.am.mk, Zpz_sc01504.1.g00080.1.am.mk, Zpz_sc00084.1.g00460.1.sm.mk, Zpz_sc02239.1.g00060.1.am.mkhc, Zpz_sc01305.1.g00150.1.am.mk, Zpz_sc00584.1.g00130.1.sm.mkhc, Zpz_sc00205.1.g00120.1.am.mkhc, Zpz_sc01045.1.g00090.1.sm.mkhc, Zpz_sc03836.1.g00050.1.am.mk, Zpz_sc00697.1.g00180.1.sm.mk, Zpz_sc02904.1.g00030.1.sm.mk, Zpz_sc00455.1.g00150.1.am.mk, Zpz_sc00137.1.g00200.1.am.mk, Zpz_sc00381.1.g00170.1.sm.mk, Zpz_sc00764.1.g00130.1.am.mk, Zpz_sc00328.1.g00150.1.am.mk, Zpz_sc00393.1.g00310.1.am.mk, Zpz_sc03296.1.g00010.1.am.mk, Zpz_sc00196.1.g00320.1.am.mk,
Zpz_sc02164.1.g00010.1.am.mk, Zpz_sc01713.1.g00120.1.sm.mkhc, Zpz_sc01307.1.g00190.1.am.mk, Zpz_sc02809.1.g00050.1.sm.mkhc, Zpz_sc00016.1.g01030.1.am.mkhc, Zpz_sc01299.1.g00090.1.am.mk, Zpz_sc03801.1.g00020.1.am.mk, Zpz_sc00370.1.g00310.1.sm.mkhc, Zpz_sc00206.1.g00130.1.am.mk, Zpz_sc00095.1.g00530.1.sm.mkhc, Zpz_sc00488.1.g00040.1.sm.mk, Zpz_sc01916.1.g00110.1.sm.mk, Zpz_sc00038.1.g00180.1.am.mk, Zpz_sc01269.1.g00040.1.sm.mk, Zpz_sc01269.1.g00050.1.am.mk, Zpz_sc01709.1.g00030.1.am.mk, Zpz_sc03955.1.g00010.1.am.mk, Zpz_sc00027.1.g00200.1.am.mk, Zpz_sc00015.1.g00970.1.am.mk, Zpz_sc00753.1.g00010.1.sm.mk, Zpz_sc02195.1.g00080.1.sm.mkhc, Zpz_sc02346.1.g00010.1.am.mk, Zpz_sc00706.1.g00180.1.am.mk, Zpz_sc03576.1.g00030.1.sm.mkhc, Zpz_sc04938.1.g00020.1.am.mk,
Zpz_sc01826.1.g00130.1.am.mk, Zpz_sc00132.1.g00200.1.am.mk, Zpz_sc00015.1.g00590.1.sm.mkhc, Zpz_sc02036.1.g00050.1.es.mkhc, Zpz_sc01926.1.g00040.1.am.mk, Zpz_sc01627.1.g00010.1.am.mk, Zpz_sc02018.1.g00020.1.sm.mk, Zpz_sc02758.1.g00040.1.sm.mkhc, Zpz_sc00090.1.g00200.1.am.mk, Zpz_sc00259.1.g00300.1.sm.mk, Zpz_sc00013.1.g00160.1.am.mk, Zpz_sc00719.1.g00150.1.am.mk, Zpz_sc00002.1.g01720.1.sm.mkhc, Zpz_sc00044.1.g00100.1.am.mk, Zpz_sc01231.1.g00070.1.sm.mkhc, Zpz_sc01782.1.g00040.1.sm.mk, Zpz_sc00634.1.g00040.1.sm.mk, Zpz_sc00077.1.g00040.1.sm.mk, Zpz_sc00733.1.g00020.1.am.mk, Zpz_sc01610.1.g00110.1.sm.mk, Zpz_sc03223.1.g00050.1.sm.mkhc, Zpz_sc01507.1.g00120.1.sm.mkhc, Zpz_sc00087.1.g00060.1.am.mk, Zpz_sc00946.1.g00120.1.am.mk, Zpz_sc00314.1.g00320.1.sm.mkhc,
Zpz_sc04231.1.g00020.1.am.mk, Zpz_sc01796.1.g00030.1.am.mk, Zpz_sc01277.1.g00030.1.am.mk, Zpz_sc03153.1.g00050.1.am.mk, Zpz_sc00175.1.g00180.1.sm.mk, Zpz_sc00903.1.g00020.1.sm.mk, Zpz_sc01545.1.g00060.1.am.mk, Zpz_sc02412.1.g00030.1.am.mk, Zpz_sc00414.1.g00310.1.sm.mkhc, Zpz_sc00216.1.g00080.1.am.mk, Zpz_sc02872.1.g00020.1.am.mkhc, Zpz_sc00040.1.g00140.1.am.mk, Zpz_sc00002.1.g01710.1.am.mk, Zpz_sc00718.1.g00020.1.am.mkhc, Zpz_sc02917.1.g00050.1.sm.mkhc, Zpz_sc02159.1.g00050.1.sm.mkhc, Zpz_sc02734.1.g00080.1.am.mk, Zpz_sc00659.1.g00310.1.am.mk, Zpz_sc03280.1.g00030.1.sm.mk, Zpz_sc00060.1.g00700.1.am.mk, Zpz_sc05543.1.g00010.1.sm.mk, Zpz_sc00917.1.g00100.1.am.mk, Zpz_sc01861.1.g00090.1.am.mk, Zpz_sc00420.1.g00020.1.am.mk, Zpz_sc00351.1.g00060.1.am.mk,
Zpz_sc00119.1.g00120.1.am.mk, Zpz_sc02190.1.g00080.1.am.mk, Zpz_sc02671.1.g00020.1.am.mk, Zpz_sc05620.1.g00010.1.am.mk, Zpz_sc00418.1.g00410.1.sm.mkhc, Zpz_sc03009.1.g00040.1.am.mk, Zpz_sc00429.1.g00130.1.am.mk, Zpz_sc00793.1.g00030.1.am.mk, Zpz_sc00007.1.g00840.1.sm.mk, Zpz_sc00481.1.g00010.1.am.mk, Zpz_sc00592.1.g00060.1.sm.mk, Zpz_sc00242.1.g00210.1.sm.mk, Zpz_sc01879.1.g00120.1.am.mk, Zpz_sc02679.1.g00020.1.am.mk, Zpz_sc06167.1.g00010.1.sm.mk, Zpz_sc02613.1.g00010.1.sm.mk, Zpz_sc00352.1.g00020.1.am.mk, Zpz_sc01118.1.g00120.1.sm.mk, Zpz_sc01614.1.g00030.1.sm.mk, Zpz_sc00111.1.g00510.1.am.mk, Zpz_sc04585.1.g00010.1.am.mk, Zpz_sc00695.1.g00190.1.am.mk, Zpz_sc01951.1.g00100.1.am.mk, Zpz_sc01072.1.g00160.1.am.mk, Zpz_sc00105.1.g00100.1.es.mkhc,
Zpz_sc02409.1.g00140.1.am.mk, Zpz_sc05064.1.g00010.1.sm.mk, Zpz_sc02333.1.g00040.1.sm.mkhc, Zpz_sc05548.1.g00010.1.am.mk, Zpz_sc05064.1.g00040.1.sm.mkhc, Zpz_sc00209.1.g00260.1.sm.mkhc, Zpz_sc00638.1.g00210.1.am.mkhc, Zpz_sc00385.1.g00220.1.sm.mkhc, Zpz_sc00723.1.g00100.1.sm.mkhc, Zpz_sc00613.1.g00030.1.am.mkhc, Zpz_sc01174.1.g00020.1.am.mk, Zpz_sc00190.1.g00110.1.sm.mkhc, Zpz_sc02651.1.g00040.1.sm.mkhc, Zpz_sc00505.1.g00190.1.sm.mkhc, Zpz_sc00443.1.g00010.1.sm.mk, Zpz_sc00013.1.g00430.1.sm.mk, Zpz_sc01899.1.g00010.1.am.mk, Zpz_sc01548.1.g00170.1.am.mk, Zpz_sc00764.1.g00320.1.am.mk, Zpz_sc00991.1.g00010.1.am.mk, Zpz_sc00587.1.g00010.1.sm.mk, Zpz_sc00986.1.g00150.1.sm.mk, Zpz_sc02157.1.g00080.1.am.mk, Zpz_sc01307.1.g00060.1.am.mk, Zpz_sc03388.1.g00080.1.am.mk,
Zpz_sc03679.1.g00030.1.am.mk, Zpz_sc01879.1.g00100.1.am.mk, Zpz_sc00243.1.g00470.1.am.mk, Zpz_sc00161.1.g00130.1.am.mk, Zpz_sc07779.1.g00010.1.sm.mk, Zpz_sc01036.1.g00110.1.am.mk, Zpz_sc05410.1.g00010.1.am.mk, Zpz_sc01400.1.g00020.1.am.mk, Zpz_sc03527.1.g00010.1.am.mk, Zpz_sc00483.1.g00140.1.sm.mk, Zpz_sc00368.1.g00260.1.sm.mkhc, Zpz_sc00114.1.g00090.1.am.mk, Zpz_sc03105.1.g00020.1.am.mk, Zpz_sc00022.1.g00760.1.sm.mk, Zpz_sc00003.1.g01580.1.am.mk, Zpz_sc03279.1.g00070.1.am.mk, Zpz_sc05512.1.g00020.1.sm.mk, Zpz_sc01684.1.g00150.1.am.mk, Zpz_sc00012.1.g00320.1.am.mk, Zpz_sc00074.1.g00400.1.sm.mkhc, Zpz_sc01694.1.g00090.1.am.mk, Zpz_sc00286.1.g00510.1.sm.mkhc, Zpz_sc03703.1.g00050.1.sm.mkhc, Zpz_sc00550.1.g00080.1.am.mk, Zpz_sc00923.1.g00110.1.am.mk,
Zpz_sc00804.1.g00280.1.am.mk, Zpz_sc00195.1.g00140.1.sm.mkhc, Zpz_sc00587.1.g00150.1.am.mkhc, Zpz_sc00243.1.g00210.1.sm.mk, Zpz_sc00994.1.g00120.1.sm.mk, Zpz_sc02195.1.g00100.1.am.mk, Zpz_sc00753.1.g00070.1.am.mk, Zpz_sc00919.1.g00180.1.sm.mk, Zpz_sc02139.1.g00020.1.am.mk, Zpz_sc01916.1.g00100.1.sm.mkhc, Zpz_sc01689.1.g00060.1.es.mkhc, Zpz_sc02204.1.g00010.1.am.mk, Zpz_sc00443.1.g00080.1.sm.mkhc, Zpz_sc01687.1.g00100.1.sm.mkhc, Zpz_sc02446.1.g00040.1.am.mk, Zpz_sc00393.1.g00320.1.am.mk, Zpz_sc01866.1.g00130.1.sm.mkhc, Zpz_sc07071.1.g00010.1.am.mk, Zpz_sc03170.1.g00050.1.am.mk, Zpz_sc02050.1.g00100.1.sm.mk, Zpz_sc00992.1.g00110.1.am.mk, Zpz_sc02632.1.g00040.1.am.mk, Zpz_sc01804.1.g00070.1.sm.mkhc, Zpz_sc03083.1.g00020.1.am.mk, Zpz_sc02153.1.g00030.1.am.mk,
Zpz_sc02950.1.g00040.1.am.mk, Zpz_sc04228.1.g00040.1.am.mk, Zpz_sc00382.1.g00210.1.sm.mk, Zpz_sc00807.1.g00170.1.am.mk, Zpz_sc00651.1.g00080.1.am.mk, Zpz_sc01862.1.g00140.1.am.mk, Zpz_sc00554.1.g00170.1.sm.mkhc, Zpz_sc02655.1.g00100.1.sm.mk, Zpz_sc00538.1.g00040.1.am.mk, Zpz_sc00115.1.g00060.1.am.mkhc, Zpz_sc01333.1.g00040.1.am.mk, Zpz_sc01736.1.g00100.1.am.mk, Zpz_sc00539.1.g00280.1.am.mk, Zpz_sc00393.1.g00360.1.am.mk, Zpz_sc00839.1.g00160.1.sm.mkhc, Zpz_sc04317.1.g00030.1.am.mk, Zpz_sc00747.1.g00100.1.sm.mk, Zpz_sc07348.1.g00010.1.am.mk, Zpz_sc03307.1.g00050.1.am.mk, Zpz_sc00015.1.g00300.1.sm.mkhc, Zpz_sc00663.1.g00050.1.sm.mk, Zpz_sc06741.1.g00010.1.sm.mk, Zpz_sc03817.1.g00040.1.am.mk, Zpz_sc00960.1.g00020.1.am.mk, Zpz_sc00670.1.g00210.1.am.mk,
Zpz_sc00807.1.g00030.1.am.mk, Zpz_sc00208.1.g00440.1.am.mk, Zpz_sc03443.1.g00040.1.am.mk, Zpz_sc02383.1.g00070.1.sm.mk, Zpz_sc00041.1.g00120.1.am.mk, Zpz_sc02789.1.g00040.1.am.mk, Zpz_sc00912.1.g00130.1.sm.mk, Zpz_sc00508.1.g00050.1.am.mk, Zpz_sc00109.1.g00420.1.am.mk, Zpz_sc00794.1.g00170.1.sm.mkhc, Zpz_sc00375.1.g00350.1.am.mk, Zpz_sc00316.1.g00260.1.am.mk, Zpz_sc00259.1.g00250.1.sm.mkhc, Zpz_sc03513.1.g00010.1.am.mk, Zpz_sc02445.1.g00040.1.sm.mk, Zpz_sc00375.1.g00340.1.am.mk, Zpz_sc00022.1.g00910.1.sm.mkhc, Zpz_sc00586.1.g00240.1.am.mkhc, Zpz_sc01219.1.g00060.1.am.mkhc, Zpz_sc00878.1.g00140.1.es.mkhc, Zpz_sc04164.1.g00010.1.sm.mkhc, Zpz_sc01614.1.g00040.1.am.mk, Zpz_sc05065.1.g00020.1.am.mk, Zpz_sc02904.1.g00070.1.sm.mkhc, Zpz_sc01368.1.g00040.1.sm.mk,
Zpz_sc00379.1.g00010.1.sm.mkhc, Zpz_sc00274.1.g00440.1.am.mk, Zpz_sc03403.1.g00050.1.am.mk, Zpz_sc00148.1.g00180.1.sm.mk, Zpz_sc03030.1.g00080.1.am.mk, Zpz_sc03275.1.g00050.1.sm.mkhc, Zpz_sc00516.1.g00120.1.am.mkhc, Zpz_sc00633.1.g00230.1.sm.mk, Zpz_sc03371.1.g00050.1.sm.mkhc, Zpz_sc00207.1.g00070.1.am.mk, Zpz_sc00137.1.g00080.1.am.mk, Zpz_sc00260.1.g00080.1.sm.mk, Zpz_sc05166.1.g00020.1.am.mk, Zpz_sc02688.1.g00140.1.am.mk, Zpz_sc01671.1.g00010.1.sm.mkhc, Zpz_sc01944.1.g00070.1.sm.mk, Zpz_sc00738.1.g00090.1.sm.mkhc, Zpz_sc00358.1.g00060.1.sm.mkhc, Zpz_sc07240.1.g00010.1.am.mk, Zpz_sc00132.1.g00180.1.am.mk, Zpz_sc02357.1.g00040.1.sm.mk, Zpz_sc00017.1.g00250.1.sm.mkhc, Zpz_sc00109.1.g00410.1.am.mk, Zpz_sc00166.1.g00220.1.sm.mkhc, Zpz_sc00322.1.g00550.1.am.mk,
Zpz_sc00276.1.g00260.1.am.mkhc, Zpz_sc01300.1.g00070.1.am.mk, Zpz_sc05229.1.g00020.1.am.mk, Zpz_sc01516.1.g00120.1.am.mk, Zpz_sc00121.1.g00100.1.am.mk, Zpz_sc01014.1.g00030.1.am.mk, Zpz_sc01675.1.g00060.1.sm.mkhc, Zpz_sc00386.1.g00010.1.am.mk, Zpz_sc00461.1.g00250.1.am.mkhc, Zpz_sc00068.1.g00350.1.am.mkhc, Zpz_sc00759.1.g00030.1.sm.mk, Zpz_sc03836.1.g00030.1.am.mk, Zpz_sc01652.1.g00080.1.sm.mk, Zpz_sc02072.1.g00060.1.sm.mkhc, Zpz_sc02359.1.g00010.1.sm.mk, Zpz_sc02788.1.g00060.1.am.mk, Zpz_sc00107.1.g00300.1.sm.mkhc, Zpz_sc01027.1.g00250.1.am.mk, Zpz_sc04344.1.g00020.1.sm.mkhc, Zpz_sc00779.1.g00100.1.sm.mkhc, Zpz_sc00274.1.g00490.1.am.mk, Zpz_sc01633.1.g00160.1.am.mk, Zpz_sc00460.1.g00260.1.am.mk, Zpz_sc01902.1.g00110.1.am.mk, Zpz_sc03510.1.g00050.1.am.mk,
Zpz_sc01659.1.g00100.1.am.mk, Zpz_sc01810.1.g00060.1.am.mk, Zpz_sc00916.1.g00210.1.sm.mkhc, Zpz_sc02780.1.g00030.1.am.mk, Zpz_sc02888.1.g00070.1.sm.mkhc, Zpz_sc01767.1.g00040.1.sm.mk, Zpz_sc00349.1.g00010.1.am.mkhc, Zpz_sc01771.1.g00010.1.sm.mk, Zpz_sc00179.1.g00150.1.sm.mk, Zpz_sc01121.1.g00210.1.am.mk, Zpz_sc00014.1.g00630.1.sm.mk, Zpz_sc00733.1.g00140.1.am.mk, Zpz_sc02576.1.g00020.1.am.mkhc, Zpz_sc00590.1.g00070.1.sm.mkhc, Zpz_sc00301.1.g00210.1.am.mk, Zpz_sc00614.1.g00010.1.am.mk, Zpz_sc00298.1.g00060.1.sm.mk, Zpz_sc00017.1.g00020.1.sm.mk, Zpz_sc02101.1.g00030.1.am.mk, Zpz_sc00105.1.g00320.1.am.mk, Zpz_sc00014.1.g00040.1.es.mkhc, Zpz_sc02668.1.g00050.1.am.mk, Zpz_sc02415.1.g00030.1.sm.mk, Zpz_sc00511.1.g00190.1.am.mk, Zpz_sc00060.1.g00490.1.am.mk,
Zpz_sc02468.1.g00120.1.am.mk, Zpz_sc00393.1.g00240.1.sm.mk, Zpz_sc00174.1.g00170.1.am.mk, Zpz_sc02613.1.g00070.1.am.mk, Zpz_sc01055.1.g00090.1.sm.mkhc, Zpz_sc02617.1.g00070.1.sm.mk, Zpz_sc00721.1.g00170.1.am.mk, Zpz_sc06817.1.g00010.1.am.mk, Zpz_sc01389.1.g00050.1.am.mkhc, Zpz_sc01020.1.g00060.1.sm.mkhc, Zpz_sc00269.1.g00290.1.sm.mk, Zpz_sc01717.1.g00080.1.sm.mkhc, Zpz_sc00039.1.g00070.1.sm.mkhc, Zpz_sc00759.1.g00100.1.sm.mk, Zpz_sc00641.1.g00010.1.sm.mkhc, Zpz_sc02747.1.g00050.1.sm.mkhc, Zpz_sc00776.1.g00050.1.am.mk, Zpz_sc03781.1.g00070.1.am.mk, Zpz_sc00366.1.g00060.1.sm.mkhc, Zpz_sc01132.1.g00160.1.am.mk, Zpz_sc00254.1.g00110.1.sm.mk, Zpz_sc00648.1.g00090.1.am.mk, Zpz_sc00313.1.g00250.1.sm.mkhc, Zpz_sc01707.1.g00130.1.am.mk, Zpz_sc00593.1.g00020.1.sm.mk,
Zpz_sc02446.1.g00100.1.sm.mk, Zpz_sc05561.1.g00010.1.sm.mkhc, Zpz_sc00462.1.g00200.1.am.mk, Zpz_sc05582.1.g00010.1.am.mk, Zpz_sc01065.1.g00140.1.am.mk, Zpz_sc06236.1.g00010.1.am.mk, Zpz_sc05558.1.g00010.1.am.mk, Zpz_sc00021.1.g00440.1.sm.mk, Zpz_sc00001.1.g01550.1.am.mk, Zpz_sc05026.1.g00010.1.am.mk, Zpz_sc00764.1.g00140.1.am.mk, Zpz_sc01298.1.g00110.1.am.mk, Zpz_sc02059.1.g00020.1.am.mk, Zpz_sc00495.1.g00440.1.sm.mkhc, Zpz_sc00235.1.g00170.1.am.mk, Zpz_sc01390.1.g00060.1.sm.mk, Zpz_sc00712.1.g00060.1.am.mk, Zpz_sc00368.1.g00250.1.sm.mk, Zpz_sc03451.1.g00040.1.am.mk, Zpz_sc08713.1.g00010.1.am.mk, Zpz_sc01684.1.g00010.1.am.mk, Zpz_sc00013.1.g00260.1.am.mk, Zpz_sc00004.1.g00470.1.am.mk, Zpz_sc00436.1.g00050.1.sm.mk, Zpz_sc00192.1.g00070.1.am.mk,
Zpz_sc05092.1.g00010.1.sm.mkhc, Zpz_sc02625.1.g00060.1.am.mk, Zpz_sc01306.1.g00080.1.sm.mkhc, Zpz_sc00286.1.g00240.1.sm.mkhc, Zpz_sc02305.1.g00020.1.am.mk, Zpz_sc00896.1.g00120.1.am.mkhc, Zpz_sc00029.1.g00610.1.am.mk, Zpz_sc01131.1.g00200.1.am.mk, Zpz_sc00137.1.g00370.1.am.mk, Zpz_sc01900.1.g00100.1.am.mk, Zpz_sc00165.1.g00530.1.sm.mk, Zpz_sc01502.1.g00180.1.am.mk, Zpz_sc04145.1.g00050.1.am.mk, Zpz_sc02153.1.g00020.1.sm.mk, Zpz_sc01072.1.g00270.1.am.mk, Zpz_sc02887.1.g00060.1.am.mk, Zpz_sc01010.1.g00110.1.am.mk, Zpz_sc00923.1.g00210.1.sm.mkhc, Zpz_sc00769.1.g00130.1.am.mkhc, Zpz_sc00004.1.g00410.1.sm.mk, Zpz_sc02620.1.g00020.1.sm.mkhc, Zpz_sc02508.1.g00010.1.am.mk, Zpz_sc04091.1.g00030.1.am.mk, Zpz_sc02987.1.g00080.1.am.mk, Zpz_sc00853.1.g00130.1.am.mk,
Zpz_sc00243.1.g00020.1.sm.mkhc, Zpz_sc02584.1.g00080.1.am.mkhc, Zpz_sc01483.1.g00150.1.am.mk, Zpz_sc00595.1.g00270.1.sm.mkhc, Zpz_sc00194.1.g00400.1.sm.mk, Zpz_sc01972.1.g00070.1.am.mk, Zpz_sc04379.1.g00020.1.am.mk, Zpz_sc00135.1.g00030.1.am.mk, Zpz_sc01865.1.g00080.1.am.mk, Zpz_sc02313.1.g00030.1.am.mk, Zpz_sc04961.1.g00010.1.am.mk, Zpz_sc00245.1.g00220.1.am.mk, Zpz_sc02352.1.g00090.1.am.mk, Zpz_sc00337.1.g00120.1.sm.mkhc, Zpz_sc00877.1.g00020.1.sm.mkhc, Zpz_sc00816.1.g00160.1.am.mk, Zpz_sc00835.1.g00050.1.sm.mkhc, Zpz_sc00653.1.g00030.1.sm.mkhc, Zpz_sc00027.1.g00890.1.am.mk, Zpz_sc00888.1.g00150.1.sm.mkhc, Zpz_sc00569.1.g00350.1.am.mk, Zpz_sc02648.1.g00020.1.am.mk, Zpz_sc00022.1.g00700.1.am.mk, Zpz_sc02733.1.g00010.1.am.mk, Zpz_sc02383.1.g00090.1.am.mk,
Zpz_sc00841.1.g00070.1.sm.mkhc, Zpz_sc04164.1.g00020.1.am.mk, Zpz_sc07022.1.g00010.1.am.mk, Zpz_sc02279.1.g00090.1.am.mk, Zpz_sc00401.1.g00150.1.sm.mkhc, Zpz_sc00083.1.g00190.1.am.mk, Zpz_sc00700.1.g00080.1.am.mk, Zpz_sc05232.1.g00020.1.am.mk, Zpz_sc00161.1.g00120.1.am.mk, Zpz_sc01657.1.g00110.1.sm.mkhc, Zpz_sc00382.1.g00200.1.am.mk, Zpz_sc02625.1.g00050.1.sm.mkhc, Zpz_sc01402.1.g00040.1.am.mk, Zpz_sc04686.1.g00040.1.am.mkhc, Zpz_sc00861.1.g00070.1.sm.mkhc, Zpz_sc00239.1.g00290.1.am.mk, Zpz_sc00757.1.g00010.1.sm.mk, Zpz_sc04152.1.g00030.1.am.mk, Zpz_sc01390.1.g00030.1.am.mk, Zpz_sc00052.1.g00160.1.am.mk, Zpz_sc00168.1.g00360.1.sm.mk, Zpz_sc00462.1.g00190.1.am.mk, Zpz_sc00441.1.g00020.1.am.mk, Zpz_sc02927.1.g00030.1.am.mk, Zpz_sc01402.1.g00120.1.sm.mkhc,
Zpz_sc00741.1.g00070.1.am.mk, Zpz_sc01959.1.g00020.1.am.mk, Zpz_sc02209.1.g00020.1.am.mk, Zpz_sc00390.1.g00160.1.am.mk, Zpz_sc00239.1.g00220.1.sm.mkhc, Zpz_sc02571.1.g00040.1.am.mk, Zpz_sc00152.1.g00180.1.am.mk, Zpz_sc02493.1.g00120.1.sm.mkhc, Zpz_sc01608.1.g00020.1.am.mk, Zpz_sc00971.1.g00070.1.am.mk, Zpz_sc00169.1.g00140.1.am.mk, Zpz_sc03427.1.g00030.1.am.mk, Zpz_sc00086.1.g00730.1.am.mk, Zpz_sc02465.1.g00140.1.sm.mk, Zpz_sc00017.1.g00400.1.sm.mk, Zpz_sc01885.1.g00130.1.am.mkhc, Zpz_sc00703.1.g00120.1.sm.mk, Zpz_sc02268.1.g00030.1.sm.mkhc, Zpz_sc01852.1.g00050.1.am.mkhc, Zpz_sc03373.1.g00050.1.sm.mkhc, Zpz_sc00148.1.g00100.1.sm.mkhc, Zpz_sc00229.1.g00160.1.am.mk, Zpz_sc00017.1.g00100.1.sm.mk, Zpz_sc01376.1.g00070.1.am.mk, Zpz_sc00273.1.g00070.1.am.mk,
Zpz_sc00040.1.g00230.1.am.mk, Zpz_sc00113.1.g00270.1.am.mk, Zpz_sc00682.1.g00020.1.am.mk, Zpz_sc01895.1.g00010.1.sm.mk, Zpz_sc00740.1.g00010.1.am.mk, Zpz_sc02848.1.g00040.1.am.mk, Zpz_sc00001.1.g02630.1.sm.mk, Zpz_sc00014.1.g00330.1.sm.mkhc, Zpz_sc03083.1.g00030.1.am.mk, Zpz_sc00952.1.g00050.1.am.mk, Zpz_sc02092.1.g00120.1.sm.mk, Zpz_sc00210.1.g00350.1.sm.mk, Zpz_sc00165.1.g00520.1.am.mk, Zpz_sc01890.1.g00080.1.sm.mk, Zpz_sc03779.1.g00030.1.am.mk, Zpz_sc00206.1.g00090.1.sm.mk, Zpz_sc01051.1.g00040.1.sm.mk, Zpz_sc04480.1.g00010.1.am.mk, Zpz_sc00520.1.g00050.1.sm.mk, Zpz_sc02001.1.g00080.1.am.mk, Zpz_sc00227.1.g00270.1.am.mk, Zpz_sc03399.1.g00090.1.am.mk, Zpz_sc01687.1.g00120.1.sm.mk, Zpz_sc00382.1.g00430.1.am.mk, Zpz_sc02950.1.g00050.1.am.mk,
Zpz_sc01365.1.g00040.1.sm.mkhc, Zpz_sc02950.1.g00020.1.am.mk, Zpz_sc00908.1.g00060.1.am.mkhc, Zpz_sc01837.1.g00020.1.am.mk, Zpz_sc00292.1.g00060.1.sm.mkhc, Zpz_sc01888.1.g00130.1.am.mk, Zpz_sc00167.1.g00060.1.am.mk
